DNA replication in Proteus vulgaris

Class: Genetic information processing. Proteins placed by automatic annotation (unreviewed entries).

Member: ribonucleoside-diphosphate reductase (EC 1.17.4.1). Genes: nrdE (GTH24_04915, A0A6G6SEY4), nrdF (GTH24_04910, A0A6G6SFI0), nrdA (GTH24_12430, A0A6G6SIV5)
  a 2'-deoxyribonucleoside 5'-diphosphate + [thioredoxin]-disulfide + H2O = a ribonucleoside 5'-diphosphate + [thioredoxin]-dithiol [RHEA:23252]
Other members. Genes: nrdB (GTH24_12435, A0A6G6SNN7)
